MapMan bin: Phytohormone action > signalling peptides > NCRP (non-cysteine-rich-peptide) category > IMA/FEP-peptide activity
Species: Fragaria vesca
Database: MapMan bin assignment (PLAZA 5.0)
Identifier: 11.10.1.11
Parent bin: Phytohormone action > signalling peptides > NCRP (non-cysteine-rich-peptide) category
Child terms with annotated genes: Phytohormone action > signalling peptides > NCRP (non-cysteine-rich-peptide) category > IMA/FEP-peptide activity > IMA/FEP precursor polypeptide (1)

Phytohormone action > signalling peptides > NCRP (non-cysteine-rich-peptide) category > IMA/FEP-peptide activity > IMA/FEP precursor polypeptide (1):
FvH4_1g04050
